Frankia_sp._Ccl3_SEED_model (yw595/SEED): Coenzyme B12 biosynthesis
Organism: Frankia sp.
26 reactions and 18 genes.

1. ATP:cobinamide Cobeta-adenosyltransferase, EC 2.5.1.17
   ATP + Cobinamide ⇌ Triphosphate + Adenosyl cobinamide  (cytosol)
   Genes: (peg.2271) or (peg.3661)

2. cob(I)alamin adenosyltransferase, EC 2.5.1.17
   ATP + Cbl ⇌ Calomide + Triphosphate  (cytosol)
   Genes: (peg.2271) or (peg.3661)

3. Adenosyl cobinamide kinase, EC 2.7.1.156
   ATP + Adenosyl cobinamide ⇌ ADP + H+ + Adenosyl cobinamide phosphate  (cytosol)
   Genes: peg.3091

4. adenosylcobyric acid:(R)-1-aminopropan-2-yl phosphate ligase, EC 6.3.1.10
   ATP + (R)-1-Aminopropan-2-yl phosphate + Adenosylcobyric acid ⇌ ADP + Phosphate + 2 H+ + Adenosyl cobinamide phosphate  (cytosol)
   Genes: peg.2571

5. rxn04413, EC 2.7.1.156
   GTP + Adenosyl cobinamide ⇌ GDP + H+ + Adenosyl cobinamide phosphate  (cytosol)
   Genes: peg.3091

6. adenosylcobyric acid:(R)-1-aminopropan-2-ol ligase (ADP-forming), EC 6.3.1.10
   ATP + 1-Aminopropan-2-ol + Adenosylcobyric acid ⇌ ADP + Phosphate + H+ + Adenosyl cobinamide  (cytosol)
   Genes: peg.2571

7. precorrin-6Y:NADP+ oxidoreductase, EC 1.3.1.54
   NADP + Precorrin 6B ⇌ NADPH + H+ + Precorrin 6A  (cytosol)
   Genes: peg.1503

8. Precorrin 5 <=> Precorrin 6X, EC 2.1.1.152
   H2O + S-Adenosyl-L-methionine + Precorrin 5 ⇌ S-Adenosyl-homocysteine + Acetate + 2 H+ + Precorrin 6A  (cytosol)
   Genes: peg.2624

9. S-Adenosyl-L-methionine:1-precorrin-6Y C5,15-methyltransferase, EC 2.1.1.132
   2 S-Adenosyl-L-methionine + Precorrin 6B ⇌ CO2 + 2 S-Adenosyl-homocysteine + 2 H+ + Precorrin 8  (cytosol)
   Genes: peg.2942

10. S-adenosyl-L-methionine:precorrin-4 C11 methyltransferase, EC 2.1.1.133
   S-Adenosyl-L-methionine + Precorrin 4 ⇌ S-Adenosyl-homocysteine + H+ + Precorrin 5  (cytosol)
   Genes: peg.1504

11. rxn07588, EC 2.1.1.-, 2.1.1.132
   S-Adenosyl-L-methionine + Cobalt-precorrin 6B ⇌ S-Adenosyl-homocysteine + H+ + Cobalt-precorrin 7  (cytosol)
   Genes: peg.2942

12. cobalt-precorrin-4 methyltransferase, EC 2.1.1.133
   S-Adenosyl-L-methionine + Cobalt-precorrin 4 ⇌ S-Adenosyl-homocysteine + Cobalt-precorrin 5  (cytosol)
   Genes: peg.1504

13. S-Adenosyl-L-methionine:precorrin-4 C20-methyltransferase, EC 2.1.1.130
   S-Adenosyl-L-methionine + H+ + Precorrin 2 ⇌ S-Adenosyl-homocysteine + Precorrin 3A  (cytosol)
   Genes: peg.1502

14. rxn07589, EC 2.1.1.196
   S-Adenosyl-L-methionine + Cobalt-precorrin 7 ⇌ CO2 + S-Adenosyl-homocysteine + Cobalt-precorrin 8  (cytosol)
   Genes: peg.2942

15. precorrin-3B C17-methyltransferase, EC 2.1.1.131
   S-Adenosyl-L-methionine + Cobalt-precorrin 3 ⇌ S-Adenosyl-homocysteine + H+ + Cobalt-precorrin 4  (cytosol)
   Genes: (peg.1502) or (peg.2269)

16. S-adenosyl-L-methionine:cobalt-factor-II C20-methyltransferase, EC 2.1.1.151
   S-Adenosyl-L-methionine + Cobalt-precorrin 2 ⇌ S-Adenosyl-homocysteine + H+ + Cobalt-precorrin 3  (cytosol)
   Genes: peg.1502

17. S-Adenosyl-L-methionine:precorrin-3B C17-methyltransferase, EC 2.1.1.131
   S-Adenosyl-L-methionine + Precorrin 3B ⇌ S-Adenosyl-homocysteine + 2 H+ + Precorrin 4  (cytosol)
   Genes: (peg.1502) or (peg.2269)

18. precorrin-8X methylmutase, EC 5.4.1.2
   Cobalt-precorrin 8 ⇌ Cobyrinate  (cytosol)
   Genes: peg.1501

19. rxn06979, EC 6.3.1.-
   2 H2O + 2 ATP + 2 L-Glutamine + Cobyrinate ⇌ 2 ADP + 2 Phosphate + 2 L-Glutamate + 2 H+ + Cob(II)yrinate diamide  (cytosol)
   Genes: peg.2007 and peg.2270

20. Hydrogenobyrinate  <=> Hydrogenobyrinate a,c diamide
   H2O + 2 ATP + 2 L-Glutamine + Hydrogenobyrinate ⇌ 2 ADP + PPi + 2 L-Glutamate + Hydrogenobyrinate diamide  (cytosol)
   Genes: peg.2007 and peg.2270

21. cob(II)yrinic acid-a,c-diamide:FMN oxidoreductase, EC 1.16.8.1
   FMNH2 + 2 Cob(II)yrinate diamide ⇌ FMN + 2 H+ + 2 Cob(I)yrinate diamide  (cytosol)
   Genes: peg.2841

22. Precorrin 3A + Oxygen <=> Precorrin 3B
   0.5 O2 + Precorrin 3A ⇌ Precorrin 3B  (cytosol)
   Genes: peg.1500

23. rxn07586, EC 3.7.1.12
   H2O + Cobalt-precorrin 5 ⇌ H+ + Acetaldehyde + Cobalt-precorrin 5B  (cytosol)
   Genes: peg.2269

24. Precorrin 8X 11,12-methylmutase, EC 5.4.1.2
   H+ + Precorrin 8 ⇌ Hydrogenobyrinate  (cytosol)
   Genes: peg.1501

25. precorrin-6A reductase, EC 1.3.1.54
   NADPH + H+ + Cobalt-precorrin 6 ⇌ NADP + Cobalt-precorrin 6B  (cytosol)
   Genes: peg.1503

26. S-Adenosyl-L-methionine:uroporphyrin-III C-methyltransferase, EC 1.3.1.76
   NAD + Precorrin 2 ⇌ NADH + H+ + Sirohydrochlorin  (cytosol)
   Genes: (peg.478) or (peg.517) or (peg.785)

Genes: peg.2271, peg.3661, peg.1503, peg.3091, peg.2269, peg.2571, peg.2007, peg.2270, peg.2942, peg.2841, peg.1500, peg.1504, peg.1502, peg.1501, peg.478, peg.517, peg.785, peg.2624